S-adenosyl-L-methionine biosynthesis in Christiangramia flava JLT2011

Class: Amino-acid biosynthesis. Proteins placed by automatic annotation (unreviewed entries).

Sub-pathway: S-adenosyl-L-methionine from L-methionine
Step 1 of 1: methionine adenosyltransferase (EC 2.5.1.6). Genes: metK (GRFL_2100, A0A1L7I6H1)
  L-methionine + ATP + H2O = S-adenosyl-L-methionine + phosphate + diphosphate [RHEA:21080]
